Pathway: Cobalamin transport and metabolism - Sceloporus undulatus (fence lizard)
KEGG pathway sund04980
Organism: Sceloporus undulatus (fence lizard) (Eukaryotes > Animals > Reptiles > Squamata)
Derived from the reference map by orthology, which does not show that the pathway is active here.
Class: Organismal Systems > Digestive system

## Interactions and regulation (reference wiring, genes placed by orthology)
- ZNF143/ZNF76 binds HCFC1.
- ZNF143/ZNF76 is linked to THAP11 (relation type not given).
- HCFC1 induces expression of MMACHC.
- MMAB activates Cob(II)alamin by binding.
- Cobamide coenzyme activates MMUT.
- Cobamide coenzyme binds MMAA.
- MMAA binds MMUT.
- CBLIF binds Cyanocobalamin/Methylcobalamin/Cobamide coenzyme.
- TCN2 binds Cyanocobalamin/Methylcobalamin/Cobamide coenzyme.
- TCN2 dissociates from Cyanocobalamin/Methylcobalamin/Cobamide coenzyme.
- Hydroxocobalamin/Cyanocobalamin/Methylcobalamin activates MMACHC by binding.
- Cob(II)alamin binds MMADHC.
- Cob(II)alamin activates MMADHC by binding.
- MMADHC changes state to Cob(II)alamin.
- [Methionine synthase]-cob(II)alamin activates MTRR by binding.

## Genes
- MTR (121934104): methionine synthase [K00548; EC 2.1.1.13]
- MTRR (121929530): methionine synthase reductase [K00597; EC 1.16.1.8]
- MMAB (121935615): cob(I)alamin adenosyltransferase [K00798; EC 2.5.1.17]
- MMUT (121918166): methylmalonyl-CoA mutase, mitochondrial [K01847; EC 5.4.99.2]
- ABCD4 (121935732): lysosomal cobalamin transporter ABCD4 isoform X1 [K05678; EC 7.6.2.8]
- MMAA (121932249): GTPase [K07588; EC 3.6.5.-]
- PRDX1 (121929635): peroxiredoxin-1 [K13279; EC 1.11.1.24]
- CBLIF (121922751): gastric intrinsic factor [K14615]
- LMBRD1 (121923969): LMBR1 domain-containing protein 1 [K14617]
- MMACHC (121928329): cyanocobalamin reductase (cyanide-eliminating) / alkylcobalamin dealkylase [K14618; EC 1.16.1.6, 2.5.1.151]
- TCN2 (121916555): transcobalamin-2 [K14619]
- HCFC1 (121924306): host cell factor 1 [K14966]
- ZNF143 (121919047): zinc finger protein 143 isoform X1 [K20828]
- ZNF76 (121928703): zinc finger protein 76 isoform X1 [K20828]
- THAP11 (121914524): THAP domain-containing protein 11 [K23211]
- MMADHC (121916317): cobalamin trafficking protein CblD [K26006]
